Selenocysteinyl-tRNA(Sec) biosynthesis in Streptomyces himastatinicus ATCC 53653

Class: Aminoacyl-tRNA biosynthesis. Proteins placed by automatic annotation (unreviewed entries).

Sub-pathway: L-seryl-tRNA(Sec) from L-serine and tRNA(Sec)
Step 1 of 1: serine--tRNA ligase (EC 6.1.1.11). Genes: serS (SSOG_04474, D9W8S2)
  tRNA(Ser) + L-serine + ATP = L-seryl-tRNA(Ser) + AMP + diphosphate + H(+) [RHEA:12292]
  tRNA(Sec) + L-serine + ATP = L-seryl-tRNA(Sec) + AMP + diphosphate + H(+) [RHEA:42580]
